Protein translocation > endoplasmic reticulum > co-translational insertion system > SRP (signal recognition particle) complex > component SRP68
Medicago truncatula, MapMan bin assignment (PLAZA 5.0)

Identifier: 23.3.1.1.6
Parent bin: Protein translocation > endoplasmic reticulum > co-translational insertion system > SRP (signal recognition particle) complex

Genes assigned to this bin (1):
- Medtr8g100110
